Cell cycle organisation > mitosis and meiosis > meiotic recombination > meiotic crossover > class II interference-insensitive crossover pathway > MUS81-dependent pathway > MUS81-EME1 Holliday junction cleavage heterodimer > component EME1
Saccharum spontaneum, MapMan bin assignment (PLAZA 5.0)

Identifier: 13.3.5.5.2.1.1.2
Parent bin: Cell cycle organisation > mitosis and meiosis > meiotic recombination > meiotic crossover > class II interference-insensitive crossover pathway > MUS81-dependent pathway > MUS81-EME1 Holliday junction cleavage heterodimer

Genes assigned to this bin (4):
Sspon.05G0002390-1A, Sspon.05G0002390-2B, Sspon.05G0002390-3C, Sspon.05G0002390-4D
